NAD(+) biosynthesis in Onchocerca flexuosa

Class: Cofactor biosynthesis. Proteins placed by automatic annotation (unreviewed entries).

Sub-pathway: deamido-NAD(+) from nicotinate D-ribonucleotide
Step 1 of 1: nicotinate-nucleotide adenylyltransferase (EC 2.7.7.18); nicotinamide-nucleotide adenylyltransferase (EC 2.7.7.1). Genes: X798_04026 (A0A238BUA9)
  nicotinate beta-D-ribonucleotide + ATP + H(+) = deamido-NAD(+) + diphosphate [RHEA:22860]
  beta-nicotinamide D-ribonucleotide + ATP + H(+) = diphosphate + NAD(+) [RHEA:21360]

Sub-pathway: nicotinamide D-ribonucleotide from 5-phospho-alpha-D-ribose 1-diphosphate and nicotinamide
Step 1 of 1: nicotinamide phosphoribosyltransferase (EC 2.4.2.12). Genes: OFLC_LOCUS4369 (A0A183HA57), X798_02294 (A0A238C0D0)
  beta-nicotinamide D-ribonucleotide + diphosphate = 5-phospho-alpha-D-ribose 1-diphosphate + nicotinamide + H(+) [RHEA:16149]

Sub-pathway: quinolinate from L-kynurenine
Step 2 of 3: kynureninase (EC 3.7.1.3). Genes: OFLC_LOCUS4511 (A0A183HAK3)
  3-hydroxy-L-kynurenine + H2O = 3-hydroxyanthranilate + L-alanine + H(+) [RHEA:25143]
  L-kynurenine + H2O = anthranilate + L-alanine + H(+) [RHEA:16813]

Not placed at a step:
Other members. Genes: X798_02967 (A0A183H2R3), OFLC_LOCUS7528 (A0A183HJ66), OFLC_LOCUS1773 (A0A3P7V7R7)
